MapMan bin: Protein modification > phosphorylation > protein aspartate phosphatase superfamily
Species: Eucalyptus grandis
Database: MapMan bin assignment (PLAZA 5.0)
Identifier: 18.4.26
Parent bin: Protein modification > phosphorylation
Child terms with annotated genes: Protein modification > phosphorylation > protein aspartate phosphatase superfamily > FCP phosphatase families (18); Protein modification > phosphorylation > protein aspartate phosphatase superfamily > phosphatase (EYA) (1)

Protein modification > phosphorylation > protein aspartate phosphatase superfamily > FCP phosphatase families (18):
LOC104420739, LOC104421182, LOC104425954, LOC104445305, LOC104440866, LOC104426379, LOC104453549, LOC104422027, LOC104444803, LOC104452611, LOC104426380, Eucgr.C02587, Eucgr.H04641, LOC104420717, Eucgr.K02986, LOC104449132, LOC104454396, LOC104433138

Protein modification > phosphorylation > protein aspartate phosphatase superfamily > phosphatase (EYA) (1):
- LOC104443563 (eyes absent homolog)
